Organism: Rattus norvegicus (translated from human by orthology)
Modification: phosphorylation
Evidence: text mining, prediction, high-throughput screens or automatic expansion of pathway diagrams; not curated as such by hand; the effect may be indirect

Proteins and sites reported downstream:
Chek1: Ser345 [REACH; PMID 28852018]

Upstream protein: Apex1
Protein name: DNA repair nuclease/redox regulator APEX1